Flp/Tad pili in Methylobacterium nodulans ORS 2060

Genome GCF_000022085.1 (Alphaproteobacteria); 10 of 12 orthologous groups present.

- CpaA, Flp/Tad pilus assembly peptidase CpaA/TadV (COG4960): MNOD_RS12230 (WP_015929204.1, 168 aa), MNOD_RS13450 (WP_015929451.1, 168 aa), MNOD_RS17950 (WP_157091496.1, 160 aa)
- CpaB, Flp/Tad pilus assembly protein CpaB/RcpC (COG3745): MNOD_RS12255 (WP_015929209.1, 307 aa), MNOD_RS13455 (WP_015929452.1, 267 aa), MNOD_RS17945 (WP_015930350.1, 264 aa)
- CpaC, Flp/Tad pilus assembly secretin CpaC/RcpA (COG4964): MNOD_RS12260 (WP_015929210.1, 479 aa), MNOD_RS13440 (WP_015929449.1, 161 aa), MNOD_RS13460 (WP_015929453.1, 494 aa), MNOD_RS17980 (WP_015930357.1, 151 aa), MNOD_RS41550 (WP_015930343.1, 169 aa), MNOD_RS41565 (WP_198157516.1, 365 aa), MNOD_RS43085 (WP_198157601.1, 197 aa), MNOD_RS48100 (WP_198157515.1, 87 aa)
- CpaE, Flp/Tad pilus assembly ATPase CpaE/TadZ, contains N-terminal REC/TadZ_N domain (COG4963): MNOD_RS12265 (WP_015929211.1, 421 aa), MNOD_RS13470 (WP_015929455.1, 414 aa), MNOD_RS17940 (WP_015930349.1, 423 aa)
- CpaF, Flp/Tad pilus assembly ATPase CpaF/TadA (COG4962): MNOD_RS12270 (WP_244424781.1, 433 aa), MNOD_RS13475 (WP_015929456.1, 482 aa), MNOD_RS17960 (WP_015930353.1, 485 aa)
- Flp, Flp/Tad pilus pilin protein Flp (COG3847): MNOD_RS12245 (WP_015929207.1, 53 aa), MNOD_RS12250 (WP_015929208.1, 53 aa), MNOD_RS13445 (WP_015929450.1, 56 aa), MNOD_RS17955 (WP_015930352.1, 54 aa), MNOD_RS34380 (WP_015933568.1, 66 aa), MNOD_RS43830 (WP_015931199.1, 53 aa)
- TadB, Flp/Tad pilus assembly platform protein TadB (COG4965): MNOD_RS13480 (WP_015929457.1, 322 aa), MNOD_RS17965 (WP_015930354.1, 327 aa), MNOD_RS43075 (WP_015929213.1, 314 aa)
- TadC, Flp/Tad pilus assembly platform protein TadC (COG2064): MNOD_RS13485 (WP_015929458.1, 319 aa), MNOD_RS17970 (WP_015930355.1, 321 aa), MNOD_RS41415 (WP_015929214.1, 303 aa)
- TadD, Flp/Tad pilus assembly pilotin TadD, contains TPR repeats (COG5010): MNOD_RS12285 (WP_015929215.1, 161 aa), MNOD_RS17925 (WP_015930347.1, 181 aa), MNOD_RS32120 (WP_015933122.1, 266 aa)
- TadE, Flp/Tad pilus assembly protein TadE/TadG (TadG includes C-terminal von Willebrand factor A (vWFA) domain) (COG4961): MNOD_RS09865 (WP_015928724.1, 138 aa), MNOD_RS13430 (WP_015929447.1, 223 aa), MNOD_RS13435 (WP_015929448.1, 193 aa), MNOD_RS17930 (WP_015930348.1, 130 aa), MNOD_RS22155 (WP_015931200.1, 128 aa), MNOD_RS22160 (WP_015931201.1, 407 aa), MNOD_RS26625 (WP_015932067.1, 359 aa), MNOD_RS43515 (WP_280113483.1, 180 aa)
Not found in this genome: RcpB (COG6008), TadF (COG6007)
